# Phytohormones > brassinosteroid > synthesis

Organism: Ostreococcus lucimarinus
Source: MapMan bin assignment (Mercator4 X4, Ensembl Plants 39)

Phytohormones > brassinosteroid > synthesis > steroid 5-alpha-reductase (DET2) (1):
- OSTLU_24166 (predicted protein)

Identifier: 11.3.1
Parent bin: Phytohormones > brassinosteroid
Child terms with annotated genes: Phytohormones > brassinosteroid > synthesis > steroid 5-alpha-reductase (DET2) (1)
